Organism: Pontibacter mucosus. Proteins placed by automatic annotation (unreviewed entries).

Sub-pathway: D-glyceraldehyde 3-phosphate and glycerone phosphate from D-glucose
Step 2 of 4: glucose-6-phosphate isomerase (EC 5.3.1.9). Genes: pgi (C8N40_103100, A0A2T5YL34)
  alpha-D-glucose 6-phosphate = beta-D-fructose 6-phosphate [RHEA:11816]
Step 3 of 4: 6-phosphofructokinase (EC 2.7.1.11). Genes: pfkA (C8N40_105260, A0A2T5YI19)
  beta-D-fructose 6-phosphate + ATP = beta-D-fructose 1,6-bisphosphate + ADP + H(+) [RHEA:16109]
Step 4 of 4: fructose-bisphosphate aldolase (EC 4.1.2.13). Genes: C8N40_103107 (A0A2T5YL42)
  beta-D-fructose 1,6-bisphosphate = D-glyceraldehyde 3-phosphate + dihydroxyacetone phosphate [RHEA:14729]

Sub-pathway: D-glyceraldehyde 3-phosphate from glycerone phosphate
Step 1 of 1: triose-phosphate isomerase (EC 5.3.1.1). Genes: tpiA (C8N40_101689, A0A2T5YUA3)
  D-glyceraldehyde 3-phosphate = dihydroxyacetone phosphate [RHEA:18585]

Sub-pathway: pyruvate from D-glyceraldehyde 3-phosphate
Step 2 of 5: phosphoglycerate kinase (EC 2.7.2.3). Genes: pgk (C8N40_106292, A0A2T5YGP4)
  (2R)-3-phosphoglycerate + ATP = (2R)-3-phospho-glyceroyl phosphate + ADP [RHEA:14801]
Step 3 of 5: phosphoglycerate mutase (2,3-diphosphoglycerate-dependent) (EC 5.4.2.11); phosphoglycerate mutase (2,3-diphosphoglycerate-independent) (EC 5.4.2.12). Genes: gpmI (C8N40_101313, A0A2T5YT40)
  (2R)-2-phosphoglycerate = (2R)-3-phosphoglycerate [RHEA:15901]
Step 4 of 5: phosphopyruvate hydratase (EC 4.2.1.11). Genes: eno (C8N40_10852, A0A2T5YEL8)
  (2R)-2-phosphoglycerate = phosphoenolpyruvate + H2O [RHEA:10164]
Step 5 of 5: pyruvate kinase (EC 2.7.1.40). Genes: C8N40_104120 (A0A2T5YJ99)
  pyruvate + ATP = phosphoenolpyruvate + ADP + H(+) [RHEA:18157]

Not placed at a step:
Other members. Genes: C8N40_11431 (A0A2T5Y7G1)

Pathway: glycolysis (carbohydrate degradation) in Pontibacter mucosus.
